Protein modification > phosphorylation > TKL protein kinase superfamily > protein kinase (LRR-VII)
Oryza sativa ssp. japonica, MapMan bin assignment (PLAZA 5.0)

Identifier: 18.4.1.7
Parent bin: Protein modification > phosphorylation > TKL protein kinase superfamily

Genes assigned to this bin (8):
LOC9272367, XIAO, LOC4345155, LOC4331481, LOC4341238, LOC4328844, LOC4327614, LOC4339111
